Organism: Paracellulophaga baltica. Proteins placed by automatic annotation (unreviewed entries).

Sub-pathway: (S)-tetrahydrodipicolinate from L-aspartate
Step 1 of 4: aspartate kinase (EC 2.7.2.4). Genes: SAMN04487992_101426 (A0A1G7D9F0)
  L-aspartate + ATP = 4-phospho-L-aspartate + ADP [RHEA:23776]
Step 1 of 4: aspartate kinase (EC 2.7.2.4); homoserine dehydrogenase (EC 1.1.1.3). Genes: SAMN04487992_101121 (A0A1G7CT45)
  L-aspartate + ATP = 4-phospho-L-aspartate + ADP [RHEA:23776]
  L-homoserine + NAD(+) = L-aspartate 4-semialdehyde + NADH + H(+) [RHEA:15757]
  L-homoserine + NADP(+) = L-aspartate 4-semialdehyde + NADPH + H(+) [RHEA:15761]
Step 1 of 4: aspartate kinase (EC 2.7.2.4); homoserine dehydrogenase (EC 1.1.1.3). Genes: SAMN04487992_10713 (A0A1G7I2W9)
  L-aspartate + ATP = 4-phospho-L-aspartate + ADP [RHEA:23776]
  L-homoserine + NADP(+) = L-aspartate 4-semialdehyde + NADPH + H(+) [RHEA:15761]
  L-homoserine + NAD(+) = L-aspartate 4-semialdehyde + NADH + H(+) [RHEA:15757]
Step 2 of 4: aspartate-semialdehyde dehydrogenase (EC 1.2.1.11). Genes: asd (SAMN04487992_103163, A0A1G7FBS4)
  L-aspartate 4-semialdehyde + phosphate + NADP(+) = 4-phospho-L-aspartate + NADPH + H(+) [RHEA:24284]
Step 3 of 4: 4-hydroxy-tetrahydrodipicolinate synthase (EC 4.3.3.7). Genes: dapA (SAMN04487992_10436, A0A1G7G0K0)
  L-aspartate 4-semialdehyde + pyruvate = (2S,4S)-4-hydroxy-2,3,4,5-tetrahydrodipicolinate + H2O + H(+) [RHEA:34171]
Step 4 of 4: 4-hydroxy-tetrahydrodipicolinate reductase (EC 1.17.1.8). Genes: dapB (SAMN04487992_107117, A0A1G7I9U8)
  (S)-2,3,4,5-tetrahydrodipicolinate + NADP(+) + H2O = (2S,4S)-4-hydroxy-2,3,4,5-tetrahydrodipicolinate + NADPH + H(+) [RHEA:35331]
  (S)-2,3,4,5-tetrahydrodipicolinate + NAD(+) + H2O = (2S,4S)-4-hydroxy-2,3,4,5-tetrahydrodipicolinate + NADH + H(+) [RHEA:35323]

Sub-pathway: DL-2,6-diaminopimelate from LL-2,6-diaminopimelate
Step 1 of 1: diaminopimelate epimerase (EC 5.1.1.7). Genes: dapF (SAMN04487992_10411, A0A1G7FZ97)
  (2S,6S)-2,6-diaminopimelate = meso-2,6-diaminopimelate [RHEA:15393]

Sub-pathway: L-lysine from DL-2,6-diaminopimelate
Step 1 of 1: diaminopimelate decarboxylase (EC 4.1.1.20). Genes: lysA (SAMN04487992_110117, A0A1G7JUV0)
  meso-2,6-diaminopimelate + H(+) = L-lysine + CO2 [RHEA:15101]

Pathway: L-lysine biosynthesis via DAP pathway (amino-acid biosynthesis) in Paracellulophaga baltica.
